One subsystem of Methylophilus_sp__Leaf414_SEED_model (roschlec/phdproject), a genome-scale metabolic model of Methylophilus sp. Leaf414: 12 reactions and 10 genes.
The model file names no subsystems; reactions are grouped by the subsystem or pathway that their identifiers have in BiGG, VMH, KEGG or MetaCyc, so a group may be only a fragment of its pathway.

reaction | equation | compartment | EC | gene rule | PMID
ATP:NAD+ 2'-phosphotransferase | ATP + NAD ⇌ NADP + ADP + H+ | cytosol_0 | 2.7.1.23 | fig|6666666.367529.peg.2100 | -
L aspartate oxygen oxidoreductase | O2 + L-Aspartate → H2O2 + H+ + Iminoaspartate | cytosol_0 | 1.4.3.16 | fig|6666666.367529.peg.1848 | -
glycerone phosphate iminosuccinate alkyltransferase cyclizing | Glycerone-phosphate + Iminoaspartate → 2 H2O + Phosphate + Quinolinate | cytosol_0 | 2.5.1.72 | fig|6666666.367529.peg.1144 | -
Nicotinate nucleotide pyrophosphate phosphoribosyltransferase carboxylating | H+ + PRPP + Quinolinate → CO2 + PPi + Nicotinate ribonucleotide | cytosol_0 | 2.4.2.19 | fig|6666666.367529.peg.1659 | -
Nicotinate D-ribonucleotide phosphohydrolase | H2O + Nicotinate ribonucleotide → Phosphate + Nicotinate D-ribonucleoside | cytosol_0 | 3.1.3.5 | fig|6666666.367529.peg.119 | -
ATP:nicotinamide-nucleotide adenylyltransferase | ATP + Nicotinate ribonucleotide ⇌ PPi + Deamido-NAD | cytosol_0 | 2.7.7.1, 2.7.7.18 | fig|6666666.367529.peg.2053 or (fig|6666666.367529.peg.1807 or fig|6666666.367529.peg.2526) or fig|6666666.367529.peg.2053 | -
Deamido-NAD+:L-glutamine amido-ligase (AMP-forming) | H2O + ATP + L-Glutamine + Deamido-NAD → NAD + PPi + AMP + L-Glutamate + 2 H+ | cytosol_0 | 6.3.5.1 | fig|6666666.367529.peg.639 | -
deamido NAD plus ammonia ligase AMP forming | ATP + NH3 + Deamido-NAD → NAD + PPi + AMP + 2 H+ | cytosol_0 | 6.3.1.5, 6.3.5.1 | fig|6666666.367529.peg.639 | -
Nicotinate D ribonucleotide diphosphate phosphoribosyltransferase | Niacin + PRPP → PPi + Nicotinate ribonucleotide | cytosol_0 | 2.4.2.11 | unknown gene | -
Nicotinamide ribonucleotide phosphohydrolase | H2O + Nicotinamide ribonucleotide → Phosphate + N-Ribosylnicotinamide | cytosol_0 | 3.1.3.5 | fig|6666666.367529.peg.119 | -
ATP:N-ribosylnicotinamide 5'-phosphotransferase | ATP + N-Ribosylnicotinamide ⇌ ADP + H+ + Nicotinamide ribonucleotide | cytosol_0 | 2.7.1.22 | fig|6666666.367529.peg.851 | -
ATP:nicotinamide-nucleotide adenylyltransferase | ATP + Nicotinamide ribonucleotide ⇌ NAD + PPi | cytosol_0 | 2.7.7.1, 2.7.7.18 | (fig|6666666.367529.peg.1807 or fig|6666666.367529.peg.2526) or fig|6666666.367529.peg.2053 | -

Genes: fig|6666666.367529.peg.1144, fig|6666666.367529.peg.119, fig|6666666.367529.peg.639, fig|6666666.367529.peg.1659, fig|6666666.367529.peg.2053, fig|6666666.367529.peg.1807, fig|6666666.367529.peg.2526, fig|6666666.367529.peg.851, fig|6666666.367529.peg.2100, fig|6666666.367529.peg.1848

Subsystem: Nicotinate and nicotinamide metabolism